L-tryptophan biosynthesis in Marinobacterium halophilum

Class: Amino-acid biosynthesis. Proteins placed by automatic annotation (unreviewed entries).

Sub-pathway: L-tryptophan from chorismate
Step 2 of 5: anthranilate phosphoribosyltransferase (EC 2.4.2.18). Genes: trpD (CLV44_10493, A0A2P8F193)
  N-(5-phospho-beta-D-ribosyl)anthranilate + diphosphate = 5-phospho-alpha-D-ribose 1-diphosphate + anthranilate [RHEA:11768]
Step 3 of 5: phosphoribosylanthranilate isomerase (EC 5.3.1.24). Genes: trpF (CLV44_10677, A0A2P8EZL0)
  N-(5-phospho-beta-D-ribosyl)anthranilate = 1-(2-carboxyphenylamino)-1-deoxy-D-ribulose 5-phosphate [RHEA:21540]
Step 4 of 5: indole-3-glycerol-phosphate synthase (EC 4.1.1.48). Genes: trpC (CLV44_10492, A0A2P8F187)
  1-(2-carboxyphenylamino)-1-deoxy-D-ribulose 5-phosphate + H(+) = (1S,2R)-1-C-(indol-3-yl)glycerol 3-phosphate + CO2 + H2O [RHEA:23476]
Step 5 of 5: tryptophan synthase (EC 4.2.1.20). Genes: trpB (CLV44_11340, A0A2P8EUR0), trpA (CLV44_11279, A0A2P8EVE9), trpB (CLV44_11280, A0A2P8EVI0)
  (1S,2R)-1-C-(indol-3-yl)glycerol 3-phosphate + L-serine = D-glyceraldehyde 3-phosphate + L-tryptophan + H2O [RHEA:10532]
